Proline degradation in Herpetosiphon aurantiacus DSM 785

Genome GCA_000018565.1 (Chloroflexota); 1 of 2 orthologous groups present.

- AdhE, Succinate-semialdehyde dehydrogenase (COG1012; EC 1.2.1.16): Haur_1159 (ABX03807.1, 506 aa), Haur_2504 (ABX05142.1, 523 aa), Haur_2524 (ABX05162.1, 537 aa), Haur_3788 (ABX06424.1, 510 aa), Haur_3794 (ABX06430.1, 783 aa), Haur_3867 (ABX06501.1, 498 aa), Haur_4731 (ABX07362.1, 517 aa)
  (1) succinate semialdehyde + NADP(+) + H2O = succinate + NADPH + 2 H(+). (2) succinate semialdehyde + NAD(+) + H2O = succinate + NADH + 2 H(+)
Not found in this genome: PutA (COG0506)
